Glutathione biosynthesis in Asticcacaulis excentricus CB 48

Class: Sulfur metabolism. Proteins placed by automatic annotation (unreviewed entries).

Sub-pathway: glutathione from L-cysteine and L-glutamate
Step 2 of 2: glutathione synthase (EC 6.3.2.3). Genes: gshB (Astex_0043, E8RMY4)
  gamma-L-glutamyl-L-cysteine + glycine + ATP = glutathione + ADP + phosphate + H(+) [RHEA:13557]
